Tricarboxylic acid cycle in Dokdonia pacifica

Class: Carbohydrate metabolism. Proteins placed by automatic annotation (unreviewed entries).

Sub-pathway: (S)-malate from fumarate
Step 1 of 1: fumarate hydratase (EC 4.2.1.2). Genes: fumC (SAMN06265376_10911, A0A239CWD1)
  (S)-malate = fumarate + H2O [RHEA:12460]

Sub-pathway: isocitrate from oxaloacetate
Step 1 of 2: citrate synthase (unknown stereospecificity) (EC 2.3.3.16); citrate (Si)-synthase (EC 2.3.3.1). Genes: SAMN06265376_107228 (A0A239CBR8)
  oxaloacetate + acetyl-CoA + H2O = citrate + CoA + H(+) [RHEA:16845]
Step 2 of 2: aconitate hydratase (EC 4.2.1.3). Genes: SAMN06265376_102271 (A0A238YRR7)
  citrate = D-threo-isocitrate [RHEA:10336]

Sub-pathway: succinate from succinyl-CoA (ligase route)
Step 1 of 1: succinate--CoA ligase (ADP-forming) (EC 6.2.1.5); succinate--CoA ligase (GDP-forming) (EC 6.2.1.4). Genes: sucD (SAMN06265376_102127, A0A238YLR1), sucC (SAMN06265376_106391, A0A239BRY6)
  succinate + ATP + CoA = succinyl-CoA + ADP + phosphate [RHEA:17661]
  GTP + succinate + CoA = succinyl-CoA + GDP + phosphate [RHEA:22120]
